Path2Models BMID000000140310: Biosynthesis of vancomycin group antibiotics
Organism: Herpetosiphon aurantiacus (strain ATCC 23779 / DSM 785)
1 reaction and 3 genes.
The model assigns no subsystems; reactions are grouped by the KEGG pathway of their KEGG reaction, so a group may be only a fragment of its pathway. Arrows are two-way because the pipeline did not curate directions.

reaction | equation | compartment | EC | gene rule | PMID
MNXR5009_i: dTDPglucose 4,6-hydro-lyase | H2O + dTDP-4-dehydro-6-deoxy-alpha-D-glucose <=> dTDP-alpha-D-glucose | intracellular | 4.2.1.46 | Haur_1239 or Haur_4433 or MetaCyc_GHYA_1261_MONOMER | -